Organism: Chenopodium quinoa
Source: MapMan bin assignment (MapMan store resource 546)

Genes assigned to this bin (2):
- aur62032020-ra
- aur62018094-ra

MapMan bin: Plant reproduction > fertilization > gamete adhesion factor (GEX2)
Identifier: 28.3.4
Parent bin: Plant reproduction > fertilization
